1-deoxy-D-xylulose 5-phosphate biosynthesis in Solibacillus isronensis B3W22

Class: Metabolic intermediate biosynthesis. Proteins placed by automatic annotation (unreviewed entries).

Sub-pathway: 1-deoxy-D-xylulose 5-phosphate from D-glyceraldehyde 3-phosphate and pyruvate
Step 1 of 1: 1-deoxy-D-xylulose-5-phosphate synthase (EC 2.2.1.7). Genes: dxs (B857_00842, K1L3G5)
  D-glyceraldehyde 3-phosphate + pyruvate + H(+) = 1-deoxy-D-xylulose 5-phosphate + CO2 [RHEA:12605]
